RNA processing > RNA modification > tRNA-derived fragment biogenesis
Oryza sativa Kitaake, MapMan bin assignment (PLAZA 5.0)

Identifier: 16.5.11
Parent bin: RNA processing > RNA modification
Child terms with annotated genes: RNA processing > RNA modification > tRNA-derived fragment biogenesis > T2-type RNase (RNS) (7)

RNA processing > RNA modification > tRNA-derived fragment biogenesis > T2-type RNase (RNS) (7):
OsKitaake01g433800 OsKitaake01g433900 OsKitaake07g238800 OsKitaake07g239000 OsKitaake08g163300 OsKitaake09g179300 OsKitaake09g179500
